MapMan bin: Protein translocation > mitochondrion > inner mitochondrion membrane TIM translocation system > component Tim44
Species: Aquilegia oxysepala
Database: MapMan bin assignment (PLAZA 5.0)
Identifier: 23.2.3.3
Parent bin: Protein translocation > mitochondrion > inner mitochondrion membrane TIM translocation system

Genes assigned to this bin (1):
- Aqoxy2G03649
